A KEGG organism pathway
Organism: Sphingomonas paeninsulae (Prokaryotes > Bacteria > Alphaproteobacteria > Sphingomonas)
Projected from a reference pathway through KEGG orthologs, so not all of it need apply to this organism.

[Reactions]
* Succinate semialdehyde => Succinate. Succinate semialdehyde + NAD+ + H2O <=> Succinate + NADH + H+ (R00713, EC 1.2.1.16). Catalysed by succinate-semialdehyde dehydrogenase / glutarate-semialdehyde dehydrogenase: D3Y57_00175, D3Y57_14875.
* Succinate semialdehyde => Succinate. Succinate semialdehyde + NADP+ + H2O <=> Succinate + NADPH + H+ (R00714, EC 1.2.1.16, 1.2.1.79). Catalysed by succinate-semialdehyde dehydrogenase / glutarate-semialdehyde dehydrogenase: D3Y57_00175, D3Y57_14875.
* L-Glutamate <=> Ammonia + 2-Oxoglutarate. L-Glutamate + NAD+ + H2O <=> 2-Oxoglutarate + Ammonia + NADH + H+ (R00243, EC 1.4.1.2). Catalysed by glutamate dehydrogenase: D3Y57_13680.
* L-Glutamate <=> Ammonia + 2-Oxoglutarate. L-Glutamate + NADP+ + H2O <=> 2-Oxoglutarate + Ammonia + NADPH + H+ (R00248, EC 1.4.1.13, 1.4.1.4). Catalysed by glutamate dehydrogenase (NADP+): D3Y57_08955; glutamate synthase (NADPH) large chain: D3Y57_12855; glutamate synthase (NADPH) small chain: D3Y57_12865.
* L-Glutamine + 2-Oxoglutarate => L-Glutamate. 2 L-Glutamate + NADP+ <=> L-Glutamine + 2-Oxoglutarate + NADPH + H+ (R00114, EC 1.4.1.13). Catalysed by glutamate synthase (NADPH) large chain: D3Y57_12855; glutamate synthase (NADPH) small chain: D3Y57_12865.
* L-Glutamate => L-Glutamine. ATP + L-Glutamate + Ammonia <=> ADP + Orthophosphate + L-Glutamine (R00253, EC 6.3.1.2). Catalysed by glutamine synthetase: glnA (D3Y57_08675).
* L-Glutamine => Ammonia + L-Glutamate. L-Glutamine + H2O <=> L-Glutamate + Ammonia (R00256, EC 3.5.1.2, 6.3.5.5). Catalysed by glutaminase: D3Y57_08830; carbamoyl-phosphate synthase large subunit: D3Y57_05825; carbamoyl-phosphate synthase small subunit: D3Y57_05820; phosphoribosylformylglycinamidine synthase subunit PurQ / glutaminase: purQ (D3Y57_15875).
* L-Glutamine => Carbamoyl phosphate. 2 ATP + L-Glutamine + HCO3- + H2O <=> 2 ADP + Orthophosphate + L-Glutamate + Carbamoyl phosphate (R00575, EC 6.3.5.5). Catalysed by carbamoyl-phosphate synthase large subunit: D3Y57_05825; carbamoyl-phosphate synthase small subunit: D3Y57_05820.
* L-Glutamine => D-Glucosamine 6-phosphate. L-Glutamine + D-Fructose 6-phosphate <=> L-Glutamate + D-Glucosamine 6-phosphate (R00768, EC 2.6.1.16). Catalysed by glutamine---fructose-6-phosphate transaminase (isomerizing): glmS (D3Y57_17315).
* (S)-1-Pyrroline-5-carboxylate <=> L-Glutamate. (S)-1-Pyrroline-5-carboxylate + NAD+ + 2 H2O <=> L-Glutamate + NADH + H+ (R00707, EC 1.2.1.88). Catalysed by RHH-type transcriptional regulator, proline utilization regulon repressor / proline dehydrogenase / delta 1-pyrroline-5-carboxylate dehydrogenase: putA (D3Y57_15055).
* (S)-1-Pyrroline-5-carboxylate <=> L-Glutamate. (S)-1-Pyrroline-5-carboxylate + NADP+ + 2 H2O <=> L-Glutamate + NADPH + H+ (R00708, EC 1.2.1.88). Catalysed by RHH-type transcriptional regulator, proline utilization regulon repressor / proline dehydrogenase / delta 1-pyrroline-5-carboxylate dehydrogenase: putA.
* Pyruvate => L-Alanine. L-Alanine + NAD+ + H2O <=> Pyruvate + Ammonia + NADH + H+ (R00396, EC 1.4.1.1). Catalysed by alanine dehydrogenase: ald (D3Y57_06395).
* L-Aspartate => Oxaloacetate. L-Aspartate + H2O + Oxygen <=> Oxaloacetate + Ammonia + Hydrogen peroxide (R00357, EC 1.4.3.16). Catalysed by L-aspartate oxidase: D3Y57_11835.
* L-Asparagine => L-Aspartate. L-Asparagine + H2O <=> L-Aspartate + Ammonia (R00485, EC 3.5.1.1). Catalysed by L-asparaginase / beta-aspartyl-peptidase: D3Y57_13410.
* L-Aspartate => N6-(1,2-Dicarboxyethyl)-AMP. GTP + IMP + L-Aspartate <=> GDP + Orthophosphate + N6-(1,2-Dicarboxyethyl)-AMP (R01135, EC 6.3.4.4). Catalysed by adenylosuccinate synthase: D3Y57_13120.
* N6-(1,2-Dicarboxyethyl)-AMP => Fumarate. N6-(1,2-Dicarboxyethyl)-AMP <=> Fumarate + AMP (R01083, EC 4.3.2.2). Catalysed by adenylosuccinate lyase: D3Y57_16225.
* L-Aspartate => N-Carbamoyl-L-aspartate. Carbamoyl phosphate + L-Aspartate <=> Orthophosphate + N-Carbamoyl-L-aspartate (R01397, EC 2.1.3.2). Catalysed by aspartate carbamoyltransferase catalytic subunit: D3Y57_19825.
* L-Aspartate => N-(L-Arginino)succinate. ATP + L-Citrulline + L-Aspartate <=> AMP + Diphosphate + N-(L-Arginino)succinate (R01954, EC 6.3.4.5). Catalysed by argininosuccinate synthase: D3Y57_11155.
* N-(L-Arginino)succinate => Fumarate. N-(L-Arginino)succinate <=> Fumarate + L-Arginine (R01086, EC 4.3.2.1). Catalysed by argininosuccinate lyase: argH (D3Y57_10585).

[Other genes on the map]
* D3Y57_01860: asparagine synthetase
* D3Y57_18240: amidotransferase 1, exosortase

Name of this pathway: Alanine, aspartate and glutamate metabolism - Sphingomonas paeninsulae
KEGG pathway spha00250
Class: Metabolism > Amino acid metabolism
